EMBL GEMs Alkalispirochaeta alkalica DSM 8900: Alternate Carbon Metabolism
Organism: Alkalispirochaeta alkalica DSM 8900
76 reactions and 72 genes.
The model file names no subsystems; reactions are grouped by the subsystem or pathway that their identifiers have in BiGG, VMH, KEGG or MetaCyc, so a group may be only a fragment of its pathway.

1. 2hh24dd hydratase (2HH24DDH1)
   H2O + 2-Hydroxyhepta-2-4-dienedioate -> 2,4-Dihydroxyhept-2-enedioate  (cytosol)

2. 2,4-dihydroxyhept-2-ene-1,7-dioic acid aldolase (DHEDAA), EC 4.1.2.52
   2,4-Dihydroxyhept-2-enedioate -> Pyruvate + Succinic semialdehyde  (cytosol)

3. N-acetylmuramate 6-phosphate hydrolase (ACM6PH), EC 4.2.1.126
   N-acetylmuramate 6-phosphate + H2O -> N-Acetyl-D-glucosamine 6-phosphate + D-Lactate  (cytosol)

4. N-acetylglucosamine-6-phosphate deacetylase (AGDC), EC 3.5.1.25
   N-Acetyl-D-glucosamine 6-phosphate + H2O -> Acetate + D-Glucosamine 6-phosphate  (cytosol)
   Genes: WP_018526242.1

5. N-acetylmannosamine 6-phosphate epimerase (AMANAPEr), EC 5.1.3.9
   N-Acetyl-D-mannosamine 6-phosphate <-> N-Acetyl-D-glucosamine 6-phosphate  (cytosol)

6. N-Acetylneuraminate lyase (ACNML), EC 4.1.3.3
   N-Acetylneuraminate -> N-Acetyl-D-mannosamine + Pyruvate  (cytosol)
   Genes: WP_018526496.1

7. N-acetyl-D-mannosamine kinase (AMANK), EC 2.7.1.60
   N-Acetyl-D-mannosamine + ATP -> N-Acetyl-D-mannosamine 6-phosphate + ADP + H+  (cytosol)
   Genes: WP_018527703.1

8. Alcohol dehydrogenase (glycerol) (ALCD19), EC 1.1.1.72
   D-Glyceraldehyde + H+ + NADH <-> Glycerol + NAD+  (cytosol)
   Genes: WP_083914869.1

9. Glycerol kinase (GLYK), EC 2.7.1.30
   ATP + Glycerol -> ADP + Glycerol 3-phosphate + H+  (cytosol)
   Genes: WP_018526887.1 or WP_018527202.1

10. Alcohol dehydrogenase (butanol) (ALCD4), EC 1.1.1, 1.1.1.-
   NAD+ + Butanol <-> Butanal + H+ + NADH  (cytosol)
   Genes: WP_018526454.1 or WP_083914869.1

11. Butyraldehyde:ferredoxin oxidoreductase (BUTAFDOR)
   Butanal + H2O + Ferredoxin (oxidized form 4:2) <-> Butyrate (n-C4:0) + 3 H+ + Ferredoxin (reduced form 4:2)  (cytosol)

12. Pyruvate synthase (POR3b)
   2-Oxobutanoate + CoA + Ferredoxin (oxidized form 4:2) <-> CO2 + H+ + Propanoyl-CoA + Ferredoxin (reduced form 4:2)  (cytosol)

13. 4-methyl-2-oxopentaoate dehydrogenase (ferredoxin) (VOR1b)
   4-Methyl-2-oxopentanoate + CoA + Ferredoxin (oxidized form 4:2) <-> CO2 + H+ + Isovaleryl-CoA + Ferredoxin (reduced form 4:2)  (cytosol)

14. 3-oxoacid CoA-transferase (Succinyl-CoA: 3-methylbutanoate) (OCOAT2r)
   Succinyl-CoA + 3-Methylbutanoic acid <-> Succinate + Isovaleryl-CoA  (cytosol)
   Genes: WP_018526931.1

15. Phosphate acetyltransferase (PTA2), EC 2.3.1.8
   Phosphate + Propanoyl-CoA -> CoA + Propanoyl phosphate  (cytosol)
   Genes: WP_018526468.1

16. Propionate kinase (PPAKr), EC 2.7.2.15
   ADP + Propanoyl phosphate <-> ATP + Propionate (n-C3:0)  (cytosol)
   Genes: WP_018526859.1

17. Acetate-CoA ligase (ADP-forming) (ACCOAL), EC 6.2.1.13
   ATP + CoA + Propionate (n-C3:0) -> ADP + Phosphate + Propanoyl-CoA  (cytosol)

18. Allantoate amidohydrolase (ALLTAMH), EC 3.5.3.9
   Allantoate + 2 H+ + 2 H2O -> CO2 + 2 Ammonium + (-)-Ureidoglycolate  (cytosol)

19. L-fucose isomerase (ARABDI), EC 5.3.1.3
   D Arabinose <-> D-Ribulose  (cytosol)
   Genes: WP_018525222.1 or WP_018525653.1

20. L-arabinose isomerase (ARAI), EC 5.3.1.4
   L-Arabinose <-> L-Ribulose  (cytosol)
   Genes: WP_018527474.1

21. L-ribulokinase (L-ribulose) (RBK_L1), EC 2.7.1.16
   ATP + L-Ribulose -> ADP + H+ + L-Ribulose 5-phosphate  (cytosol)
   Genes: WP_018526746.1 or WP_018527472.1

22. L-ribulose-phosphate 4-epimerase (RBP4E), EC 5.1.3.4
   L-Ribulose 5-phosphate <-> D-Xylulose 5-phosphate  (cytosol)
   Genes: WP_018527471.1 or WP_083914884.1

23. Arginine deiminase (ARGDr), EC 3.5.3.6
   L-Arginine + H2O -> L-Citrulline + Ammonium  (cytosol)
   Genes: WP_083914609.1

24. 3,5-cyclic-nucleotide phosphodiesterase (CDGUNPD)
   H2O + Cyclic diguanosine monophosphate -> H+ + 5-Phosphoguanylyl(3->5)guanosine  (cytosol)
   Genes: WP_018525255.1 or WP_018526142.1 or WP_018526205.1 or WP_018526897.1 or WP_018527293.1 or WP_018527335.1 or WP_018527351.1 or WP_018527445.1 or WP_018527465.1 or WP_018527592.1

25. Diacetylchitobiose-6-phosphate hydrolase (DC6PH)
   Diacetylchitobiose-6-phosphate + H2O -> N-Acetyl-D-glucosamine + N-Acetyl-D-glucosamine 6-phosphate  (cytosol)

26. 2-dehydro-3-deoxygluconokinase (DDGLK), EC 2.7.1.45
   2-Dehydro-3-deoxy-D-gluconate + ATP -> 2-Dehydro-3-deoxy-D-gluconate 6-phosphate + ADP + H+  (cytosol)
   Genes: WP_018526760.1

27. Deoxyribokinase (DRBK), EC 2.7.1.15
   ATP + Deoxyribose -> 2-Deoxy-D-ribose 5-phosphate + ADP + H+  (cytosol)

28. Deoxyribose-phosphate aldolase (DRPA), EC 4.1.2.4
   2-Deoxy-D-ribose 5-phosphate -> Acetaldehyde + Glyceraldehyde 3-phosphate  (cytosol)
   Genes: WP_018525144.1

29. Phosphopentomutase 2 (deoxyribose) (PPM2), EC 5.4.2.7
   2-Deoxy-D-ribose 1-phosphate <-> 2-Deoxy-D-ribose 5-phosphate  (cytosol)
   Genes: WP_018525145.1

30. L-fucose isomerase (FCI), EC 5.3.1.3
   L-Fucose <-> L-fuculose  (cytosol)
   Genes: WP_018525653.1

31. L-fuculokinase (FCLK), EC 2.7.1.51
   ATP + L-fuculose -> ADP + L-Fuculose 1-phosphate + H+  (cytosol)

32. L-fuculose 1-phosphate aldolase (FCLPA), EC 4.1.2.17
   L-Fuculose 1-phosphate <-> Dihydroxyacetone phosphate + L-Lactaldehyde  (cytosol)
   Genes: WP_018527040.1 or WP_083914884.1

33. Rhamnulose-1-phosphate aldolase (RMPA), EC 4.1.2.19
   L-Rhamnulose 1-phosphate <-> Dihydroxyacetone phosphate + L-Lactaldehyde  (cytosol)

34. Lactaldehyde dehydrogenase (LCADi), EC 1.2.1.22
   H2O + L-Lactaldehyde + NAD+ -> 2 H+ + L-Lactate + NADH  (cytosol)
   Genes: WP_018526454.1

35. Lacaldehyde reductase (S-propane-1,2-diol forming) (LCARS), EC 1.1.1.77
   H+ + L-Lactaldehyde + NADH <-> (S)-Propane-1,2-diol + NAD+  (cytosol)
   Genes: WP_018526689.1

36. Formyl-CoA Transferase (FORCT), EC 2.8.3.16
   Formyl-CoA + Oxalate <-> Formate + Oxalyl-CoA  (cytosol)
   Genes: WP_018525121.1 or WP_018527504.1

37. Fructose-1-phosphate kinase (FRUK), EC 2.7.1.56
   ATP + D-Fructose 1-phosphate -> ADP + D-Fructose 1,6-bisphosphate + H+  (cytosol)
   Genes: WP_018526688.1

38. Fructoselysine Kinase (FRULYSK)
   ATP + Fructoselysine -> ADP + Fructoselysine Phosphate + H+  (cytosol)
   Genes: WP_018526732.1

39. Fructoselysine phosphate deglycase (FRULYSDG)
   Fructoselysine Phosphate + H2O <-> D-Glucose 6-phosphate + L-Lysine  (cytosol)
   Genes: WP_018526728.1

40. Phosphoglucomutase (PGMT), EC 5.4.2.5
   D-Glucose 1-phosphate <-> D-Glucose 6-phosphate  (cytosol)
   Genes: WP_018525341.1

41. Alpha,alpha-trehalose-phosphate synthase (UDP-forming) (TRE6PS), EC 2.4.1.15
   D-Glucose 6-phosphate + UDPglucose -> H+ + Alpha,alpha'-Trehalose 6-phosphate + UDP  (cytosol)

42. Trehalose-6-phosphate hydrolase (TRE6PH), EC 3.2.1.93
   H2O + Alpha,alpha'-Trehalose 6-phosphate -> D-Glucose 6-phosphate + D-Glucose  (cytosol)
   Genes: WP_018526654.1

43. Glycerol-2-phosphate phosphatase (G2PP), EC 3.1.3.19
   Glycerol 2-phosphate + H2O -> Glycerol + Phosphate  (cytosol)
   Genes: WP_018525206.1

44. D-galactose 1-phosphatase (GAL1PPpp), EC 3.1.3.94
   Alpha-D-Galactose 1-phosphate + H2O -> D-Galactose + Phosphate  (periplasm)
   Genes: WP_026245074.1

45. A-galactosidase (melibiose) (GALS3), EC 3.2.1.22
   H2O + Melibiose -> D-Galactose + D-Glucose  (cytosol)
   Genes: WP_018526533.1 or WP_018527632.1

46. Galactokinase (GALKr), EC 2.7.1.6
   ATP + D-Galactose <-> ADP + Alpha-D-Galactose 1-phosphate + H+  (cytosol)
   Genes: WP_018526404.1

47. UDPglucose--hexose-1-phosphate uridylyltransferase (UGLT), EC 2.7.7.12
   Alpha-D-Galactose 1-phosphate + UDPglucose <-> D-Glucose 1-phosphate + UDPgalactose  (cytosol)

48. UDPglucose 4-epimerase (UDPG4E), EC 5.1.3.2
   UDPglucose <-> UDPgalactose  (cytosol)
   Genes: WP_018526420.1 or WP_018526909.1 or WP_026245022.1

49. Hexokinase (D-mannose:ATP) (HEX4), EC 2.7.1.7
   ATP + D-Mannose -> ADP + H+ + D-Mannose 6-phosphate  (cytosol)

50. Mannose-6-phosphate isomerase (MAN6PI), EC 5.3.1.8
   D-Mannose 6-phosphate <-> D-Fructose 6-phosphate  (cytosol)
   Genes: WP_018525632.1

51. Sorbitol-6-phosphate dehydrogenase (SBTPD), EC 1.1.1.140
   NAD+ + D-Sorbitol 6-phosphate <-> D-Fructose 6-phosphate + H+ + NADH  (cytosol)
   Genes: WP_083914413.1

52. Phosphomannomutase (PMANM), EC 5.4.2.8
   D-Mannose 1-phosphate <-> D-Mannose 6-phosphate  (cytosol)
   Genes: WP_018525102.1 or WP_018527308.1

53. Ketoinositol reductase (INOSR)
   Myo-Inositol + NADP+ <-> H+ + NADPH + 2-Inosose  (cytosol)
   Genes: WP_018526443.1

54. B-galactosidase (LACZ), EC 3.2.1.23
   H2O + Lactose -> D-Galactose + D-Glucose  (cytosol)
   Genes: WP_083914998.1

55. Lyxose isomerase (LYXI), EC 5.3.1.-
   L-Lyxose -> L-Xylulose  (cytosol)
   Genes: WP_018526361.1

56. L-xylulokinase (XYLK2), EC 2.7.1.53
   ATP + L-Xylulose -> ADP + H+ + L-Xylulose 5-phosphate  (cytosol)
   Genes: WP_018527472.1

57. L-xylulose 5-phosphate 3-epimerase (X5PL3E), EC 5.1.3.22
   L-Xylulose 5-phosphate -> L-Ribulose 5-phosphate  (cytosol)
   Genes: WP_018527471.1

58. 2-methylcitrate dehydratase (MCITD), EC 4.2.1.79
   2-Methylcitrate -> Cis-2-Methylaconitate + H2O  (cytosol)

59. 2-methylisocitrate dehydratase (MICITDr), EC 4.2.1.99
   Cis-2-Methylaconitate + H2O <-> Methylisocitrate  (cytosol)
   Genes: WP_018527311.1

60. Maltodextrin glucosidase (maltoheptaose) (MLTG5), EC 3.2.1.20
   H2O + Maltoheptaose -> D-Glucose + Maltohexaose  (cytosol)
   Genes: WP_018526654.1

61. Maltodextrin glucosidase (maltohexaose) (MLTG4), EC 3.2.1.20
   H2O + Maltohexaose -> D-Glucose + Maltopentaose  (cytosol)
   Genes: WP_018526654.1

62. Maltodextrin glucosidase (maltopentaose) (MLTG3), EC 3.2.1.74
   H2O + Maltopentaose -> D-Glucose + Maltotetraose  (cytosol)
   Genes: WP_018526654.1

63. Maltodextrin glucosidase (maltotetraose) (MLTG2)
   H2O + Maltotetraose -> D-Glucose + Maltotriose  (cytosol)
   Genes: WP_018526654.1

64. Maltodextrin glucosidase (maltotriose) (MLTG1), EC 3.2.1.20
   H2O + Maltotriose -> D-Glucose + Maltose  (cytosol)
   Genes: WP_018526654.1

65. Maltose trehalose isomerase (MTI), EC 5.4.99.16
   Trehalose <-> Maltose  (cytosol)
   Genes: WP_018526922.1 or WP_083914631.1

66. 2-Oxobutanoate formate lyase (OBTFL), EC 2.3.1.54
   2-Oxobutanoate + CoA -> Formate + Propanoyl-CoA  (cytosol)
   Genes: WP_018525129.1 or (WP_018525128.1 and WP_018525129.1) or (WP_018527078.1 and WP_018527079.1)

67. Phosphoglycolate phosphatase (PGLYCP), EC 3.1.3.18
   2-Phosphoglycolate + H2O -> Glycolate + Phosphate  (cytosol)
   Genes: WP_018525101.1 or WP_018525494.1 or WP_018526430.1

68. Phosphopentomutase (PPM), EC 5.4.2, 5.4.2.2, 5.4.2.7
   Alpha-D-Ribose 1-phosphate <-> Alpha-D-Ribose 5-phosphate  (cytosol)
   Genes: WP_018525145.1

69. Ribokinase (RBK), EC 2.7.1.15
   ATP + D-Ribose -> ADP + H+ + Alpha-D-Ribose 5-phosphate  (cytosol)
   Genes: WP_018526204.1

70. L-rhamnose isomerase (RMI), EC 5.3.1.14
   L-Rhamnose <-> L-Rhamnulose  (cytosol)
   Genes: WP_018526361.1

71. Rhamnulokinase (RMK), EC 2.7.1.5
   ATP + L-Rhamnulose -> ADP + H+ + L-Rhamnulose 1-phosphate  (cytosol)
   Genes: WP_018526296.1

72. Sucrose hydrolyzing enzyme (SUCR), EC 3.2.1.48
   H2O + Sucrose -> D-Fructose + D-Glucose  (cytosol)
   Genes: WP_018526654.1

73. Hexokinase (D-fructose:ATP) (HEX7), EC 2.7.1.4
   ATP + D-Fructose -> ADP + D-Fructose 6-phosphate + H+  (cytosol)
   Genes: WP_083914918.1

74. Alpha,alpha-trehalase (TREH), EC 3.2.1.28
   H2O + Trehalose -> 2 D-Glucose  (cytosol)
   Genes: WP_018526990.1

75. Xylose isomerase (XYLI1), EC 5.3.1.5
   D-Xylose <-> D-Xylulose  (cytosol)

76. Xylulokinase (XYLK), EC 2.7.1.17
   ATP + D-Xylulose -> ADP + H+ + D-Xylulose 5-phosphate  (cytosol)
   Genes: WP_018525403.1 or WP_018526272.1 or WP_018527472.1 or WP_018527715.1

Genes: WP_018526496.1, WP_018526242.1, WP_083914869.1, WP_018526454.1, WP_018527703.1, WP_018525222.1, WP_018525653.1, WP_018527474.1, WP_083914609.1, WP_018525255.1, WP_018526142.1, WP_018526205.1, WP_018526897.1, WP_018527293.1, WP_018527335.1, WP_018527351.1, WP_018527445.1, WP_018527465.1, WP_018527592.1, WP_018526760.1, WP_018525144.1, WP_018527040.1, WP_083914884.1, WP_018525121.1, WP_018527504.1, WP_018526688.1, WP_018526728.1, WP_018526732.1, WP_018525206.1, WP_026245074.1, WP_018526404.1, WP_018526533.1, WP_018527632.1, WP_018526887.1, WP_018527202.1, WP_083914918.1, WP_018526443.1, WP_083914998.1, WP_018526689.1, WP_018526361.1, WP_018525632.1, WP_018527311.1, WP_018526654.1, WP_018526922.1, WP_083914631.1, WP_018525129.1, WP_018525128.1, WP_018527078.1, WP_018527079.1, WP_018526931.1, WP_018525101.1, WP_018525494.1, WP_018526430.1, WP_018525341.1, WP_018525102.1, WP_018527308.1, WP_018526859.1, WP_018525145.1, WP_018526468.1, WP_018526204.1, WP_018526746.1, WP_018527472.1, WP_018527471.1, WP_018526296.1, WP_083914413.1, WP_018526990.1, WP_018526420.1, WP_018526909.1, WP_026245022.1, WP_018525403.1, WP_018526272.1, WP_018527715.1